One subsystem of EMBL GEMs Actinobacillus succinogenes 130Z, a genome-scale metabolic model of Actinobacillus succinogenes 130Z: 22 reactions and 28 genes.
The model file names no subsystems; reactions are grouped by the subsystem or pathway that their identifiers have in BiGG, VMH, KEGG or MetaCyc, so a group may be only a fragment of its pathway.

reaction | equation | compartment | EC | gene rule | PMID
Alcohol dehydrogenase (ethanol, NADP) | Ethanol + Nicotinamide adenine dinucleotide phosphate ⇌ Acetaldehyde + H+ + Nicotinamide adenine dinucleotide phosphate - reduced | cytosol | 1.1.1.1, 1.1.1.184, 1.1.1.2 | WP_012073819.1 | -
Enolase | D-Glycerate 2-phosphate ⇌ H2O + Phosphoenolpyruvate | cytosol | 4.2.1.11 | WP_012073773.1 | -
Pyruvate kinase | ADP + H+ + Phosphoenolpyruvate → ATP + Pyruvate | cytosol | 2.7.1.40 | WP_012072913.1 | -
Pyruvate dehydrogenase | Coenzyme A + Nicotinamide adenine dinucleotide + Pyruvate → Acetyl-CoA + CO2 + Nicotinamide adenine dinucleotide - reduced | cytosol | 2.3.1.12 | WP_012072687.1 and WP_012072688.1 and WP_012072689.1 | -
Glucose 6 phosphate isomerase | Beta D glucose 6 phosphate ⇌ D-Fructose 6-phosphate | cytosol | 5.3.1.9 | - | -
Fructose 6-phosphate aldolase | D-Fructose 6-phosphate ⇌ Dihydroxyacetone + Glyceraldehyde 3-phosphate | cytosol | 4.1.2 | WP_012072200.1 | -
Fructose-bisphosphate aldolase | D-Fructose 1,6-bisphosphate ⇌ Dihydroxyacetone phosphate + Glyceraldehyde 3-phosphate | cytosol | 4.1.2.13 | WP_012072291.1 | -
Triose-phosphate isomerase | Dihydroxyacetone phosphate ⇌ Glyceraldehyde 3-phosphate | cytosol | 5.3.1.1 | WP_012072430.1 or WP_012073306.1 or WP_012073332.1 | -
Glyceraldehyde-3-phosphate dehydrogenase | Glyceraldehyde 3-phosphate + Nicotinamide adenine dinucleotide + Phosphate ⇌ 3-Phospho-D-glyceroyl phosphate + H+ + Nicotinamide adenine dinucleotide - reduced | cytosol | 1.2.1.59 | WP_012072770.1 | -
Phosphoglycerate kinase | 3-Phospho-D-glycerate + ATP ⇌ 3-Phospho-D-glyceroyl phosphate + ADP | cytosol | 2.7.2.3 | WP_012072290.1 or WP_012073332.1 | -
Phosphofructokinase | ATP + D-Fructose 6-phosphate → ADP + D-Fructose 1,6-bisphosphate + H+ | cytosol | 2.7.1.11 | WP_012072440.1 | -
Fructose-bisphosphatase | D-Fructose 1,6-bisphosphate + H2O → D-Fructose 6-phosphate + Phosphate | cytosol | 3.1.3.11 | WP_012072157.1 or WP_012072816.1 | -
Glucose-6-phosphate isomerase | D-Glucose 6-phosphate ⇌ D-Fructose 6-phosphate | cytosol | 5.3.1.9 | WP_041834647.1 | -
Phosphoglycerate mutase | D-Glycerate 2-phosphate ⇌ 3-Phospho-D-glycerate | cytosol | 5.4.2.12 | WP_012072327.1 or WP_012073120.1 or WP_041834659.1 | -
Glucose-6-phosphate phosphatase | D-Glucose 6-phosphate + H2O → D-Glucose + Phosphate | cytosol | 3.1.3.9 | WP_012073720.1 | -
Hexokinase (D-glucose:ATP) | ATP + D-Glucose → ADP + D-Glucose 6-phosphate + H+ | cytosol | 2.7.1.2 | WP_011978787.1 | -
1,4-alpha-glucan branching enzyme (glycogen -> bglycogen) | Glycogen → Branching glycogen | cytosol | 2.4.1.18 | WP_012073089.1 | -
Glycogen phosphorylase | Branching glycogen + Phosphate → D-Glucose 1-phosphate | cytosol | 2.4.1.1 | WP_011978966.1 or WP_012073093.1 | -
Glucose-1-phosphate adenylyltransferase | ATP + D-Glucose 1-phosphate + H+ → ADPglucose + Diphosphate | cytosol | 2.7.7.27 | WP_012073091.1 | -
Glycogen synthase (ADPGlc) | ADPglucose → ADP + Glycogen + H+ | cytosol | 2.4.1.21 | WP_012073092.1 | -
Glycogen phosphorylase | Glycogen + Phosphate → D-Glucose 1-phosphate | cytosol | - | WP_011978966.1 or WP_012073093.1 | -
Glycogen debranching enzyme (bglycogen -> glycogen) | Branching glycogen → Glycogen | cytosol | 2.4.1.18 | WP_012073090.1 | -

Subsystem: Glycolysis / Gluconeogenesis